UDP-sugars interconversion

Organism: Chromochloris zofingiensis
Source: CzofingiensisCyc enzyme list, placed on PMN pathways by enzyme name (computationally predicted pathway/genome database)

Steps:
[UDP-β-L-rhamnose biosynthesis]
1. UDP-α-D-glucose => H2O + UDP-4-dehydro-6-deoxy-α-D-glucose (EC 4.2.1.76; UDP-GLUCOSE-46-DEHYDRATASE-RXN)
   enzyme: UDP-glucose 4,6-dehydratase, encoded by Cz04g38090
2. UDP-4-dehydro-6-deoxy-α-D-glucose <=> UDP-4-dehydro-β-L-rhamnose (EC 5.1.3; RXN-18332)
   enzyme: UDP-4-dehydro-6-deoxy-alpha-D-glucose 3,5-epimerase, encoded by Cz04g38090, UNPLg00346, Cz04g11170
3. UDP-4-dehydro-β-L-rhamnose + NADPH + H+ => UDP-β-L-rhamnose + NADP+ (EC 1.1.1; RXN-10740)
   enzyme: UDP-4-keto-rhamnose-4-keto-reductase, encoded by Cz04g38090, UNPLg00346, Cz04g11170
[UDP-α-D-glucuronate biosynthesis (from UDP-glucose)]
4. UDP-α-D-glucose + H2O + 2 NAD+ => UDP-α-D-glucuronate + 2 NADH + 3 H+ (EC 1.1.1.22; UGD-RXN)
   enzyme: UDP-glucose 6-dehydrogenase, encoded by UNPLg00238, Cz19g03190, Cz19g03180, Cz15g03170, Cz15g03160
[UDP-α-D-xylose biosynthesis]
5. UDP-α-D-glucuronate + H+ => UDP-α-D-xylose + CO2 (EC 4.1.1.35; UDP-GLUCURONATE-DECARBOXYLASE-RXN)
   enzyme: UDP-xylose synthase, encoded by Cz01g26270
[UDP-D-apiose biosynthesis (from UDP-D-glucuronate)]
6. H+ + UDP-α-D-glucuronate => UDP-D-apiose + CO2 (EC 4.1.1; RXN-7770)
[UDP-α-D-galacturonate biosynthesis I (from UDP-D-glucuronate)]
7. UDP-α-D-glucuronate => UDP-α-D-galacturonate (EC 5.1.3.6; UDP-GLUCURONATE-4-EPIMERASE-RXN)
[UDP-β-L-arabinose biosynthesis I (from UDP-α-D-xylose)]
8. UDP-α-D-xylose <=> UDP-β-L-arabinopyranose (EC 5.1.3.5; UDP-ARABINOSE-4-EPIMERASE-RXN)
   enzyme: UDP-xylose 4-epimerase, encoded by Cz08g10110, Cz12g16020

Genes (11): Cz04g38090, UNPLg00346, Cz04g11170, UNPLg00238, Cz19g03190, Cz19g03180, Cz15g03170, Cz15g03160, Cz01g26270, Cz08g10110, Cz12g16020

Identifier: PWY-5114
Pathway class: Metabolite Interconversion; UDP-sugar Biosynthesis
Sub-pathways: UDP-α-D-xylose biosynthesis; UDP-β-L-arabinose biosynthesis I (from UDP-α-D-xylose); UDP-β-L-rhamnose biosynthesis
Linked pathways: UDP-α-D-galacturonate -> UDP-α-D-galacturonate biosynthesis II (from D-galacturonate); UDP-β-L-arabinopyranose -> UDP-β-L-arabinose biosynthesis II (from β-L-arabinose)
Evidence in the reference record: computational

Summary (from the reference record of this pathway):
This super-pathway shows the interconnectivity of UDP-sugars in plants. For additional details on the various sugars, see the individual subpathways.
